L-kynurenine degradation in Sediminibacterium goheungense

Class: Amino-acid degradation. Proteins placed by automatic annotation (unreviewed entries).

Sub-pathway: L-alanine and anthranilate from L-kynurenine
Step 1 of 1: kynureninase (EC 3.7.1.3). Genes: kynU (BC659_0097, A0A4R6IYV2)
  3-hydroxy-L-kynurenine + H2O = 3-hydroxyanthranilate + L-alanine + H(+) [RHEA:25143]
  L-kynurenine + H2O = anthranilate + L-alanine + H(+) [RHEA:16813]
